MapMan bin: Vesicle trafficking > endocytic trafficking > ESCRT-mediated sorting > ESCRT-I complex > component VPS23
Species: Eragrostis curvula
Database: MapMan bin assignment (PLAZA 5.0)
Identifier: 22.4.1.1.1
Parent bin: Vesicle trafficking > endocytic trafficking > ESCRT-mediated sorting > ESCRT-I complex

Genes assigned to this bin (2):
- EJB05_00469
- EJB05_00525
